A KEGG organism pathway
Organism: Qipengyuania algicola (Prokaryotes > Bacteria > Alphaproteobacteria > Qipengyuania)
Projected from a reference pathway through KEGG orthologs, so not all of it need apply to this organism.
Only part of this genome's gene assignments is listed here.

## Reactions
- (R)-Methylmalonyl-CoA <=> Succinyl-CoA (R00833, EC 5.4.99.2). Catalysed by methylmalonyl-CoA mutase: scpA (ACFCW2_13710).
- Propanoyl-CoA <=> Propionyladenylate. Propionyladenylate + CoA <=> AMP + Propanoyl-CoA (R00926, EC 6.2.1.1). Catalysed by acetyl-CoA synthetase: acs (ACFCW2_09075).
- Propionyladenylate <=> Propanoate. ATP + Propanoate <=> Diphosphate + Propionyladenylate (R01354, EC 6.2.1.1). Catalysed by acetyl-CoA synthetase: acs.
- Thiamin diphosphate + 2-Oxobutanoate => 2-(alpha-Hydroxypropyl)thiamine diphosphate. 2-Oxobutanoate + Thiamin diphosphate <=> 2-(alpha-Hydroxypropyl)thiamine diphosphate + CO2 (R10996, EC 1.2.4.4). Catalysed by 2-oxoisovalerate dehydrogenase E1 component subunit alpha: ACFCW2_13330.
- 2-(alpha-Hydroxypropyl)thiamine diphosphate + Enzyme N6-(lipoyl)lysine <=> Enzyme N6-(S-propyldihydrolipoyl)lysine + Thiamin diphosphate (R10997, EC 1.2.4.4). Catalysed by 2-oxoisovalerate dehydrogenase E1 component subunit alpha: ACFCW2_13330.
- Enzyme N6-(dihydrolipoyl)lysine => Enzyme N6-(lipoyl)lysine. Enzyme N6-(dihydrolipoyl)lysine + NAD+ <=> Enzyme N6-(lipoyl)lysine + NADH + H+ (R07618, EC 1.8.1.4). Catalysed by dihydrolipoyl dehydrogenase: lpdA (ACFCW2_10640), lpdA (ACFCW2_12340).
- Acetyl-CoA => Malonyl-CoA. ATP + Acetyl-CoA + HCO3- <=> ADP + Orthophosphate + Malonyl-CoA (R00742, EC 6.4.1.2). Catalysed by acetyl-CoA carboxylase, biotin carboxylase subunit: accC (ACFCW2_00615).
- Succinate <=> Succinyl-CoA. ATP + Succinate + CoA <=> ADP + Orthophosphate + Succinyl-CoA (R00405, EC 6.2.1.5). Catalysed by succinyl-CoA synthetase alpha subunit: sucD (ACFCW2_10655); succinyl-CoA synthetase beta subunit: sucC (ACFCW2_05205).

Name of this pathway: Propanoate metabolism - Qipengyuania algicola
KEGG pathway qid00640
Class: Metabolism > Carbohydrate metabolism
